A KEGG organism pathway
Organism: Bacteroides faecis (Prokaryotes > Bacteria > Bacteroidota > Bacteroides)
Derived from the reference map by orthology, which does not show that the pathway is active here.

[Reaction sequence 1 (genes listed for only part of it)]
Step 1: Pyruvate + Thiamin diphosphate => 2-(alpha-Hydroxyethyl)thiamine diphosphate. Reaction R00014. No gene is listed for this step.
Step 2: 2-(alpha-Hydroxyethyl)thiamine diphosphate + Enzyme N6-(lipoyl)lysine => [Dihydrolipoyllysine-residue acetyltransferase] S-acetyldihydrolipoyllysine + Thiamin diphosphate. Reaction R03270. No gene is listed for this step.
Step 3: [Dihydrolipoyllysine-residue acetyltransferase] S-acetyldihydrolipoyllysine <=> Acetyl-CoA + Enzyme N6-(dihydrolipoyl)lysine. Reaction R02569. No gene is listed for this step.
Alternative to steps 1-3: Pyruvate => Acetyl-CoA. Pyruvate + CoA + NAD+ <=> Acetyl-CoA + CO2 + NADH + H+ (R00209, EC 1.2.1.104). Catalysed by dihydrolipoyl dehydrogenase: lpdA (K6V30_04510), lpdA (K6V30_14500). Alternatively: 2 Reduced ferredoxin + Acetyl-CoA + CO2 + 2 H+ <=> 2 Oxidized ferredoxin + Pyruvate + CoA (R01196, EC 1.2.7.1, 1.2.7.11). Catalysed by 2-oxoglutarate/2-oxoacid ferredoxin oxidoreductase subunit alpha: K6V30_03255, K6V30_14625; 2-oxoglutarate/2-oxoacid ferredoxin oxidoreductase subunit beta: K6V30_03260, K6V30_14615; pyruvate-ferredoxin/flavodoxin oxidoreductase: nifJ (K6V30_22275). Alternatively: Pyruvate + CoA + Oxidized flavodoxin <=> Acetyl-CoA + CO2 + Reduced flavodoxin (R10866, EC 1.2.8.1). Catalysed by pyruvate-ferredoxin/flavodoxin oxidoreductase: nifJ.
Step 4: Enzyme N6-(dihydrolipoyl)lysine <=> Enzyme N6-(lipoyl)lysine. Enzyme N6-(dihydrolipoyl)lysine + NAD+ <=> Enzyme N6-(lipoyl)lysine + NADH + H+ (R07618, EC 1.8.1.4). Catalysed by dihydrolipoyl dehydrogenase: lpdA.

[Reaction sequence 2]
Step 1: Acetyl-CoA <=> Acetyl phosphate. Acetyl-CoA + Orthophosphate <=> CoA + Acetyl phosphate (R00230, EC 2.3.1.8). Catalysed by phosphate acetyltransferase: pta (K6V30_06845).
Step 2: Acetyl phosphate <=> Acetate. ATP + Acetate <=> ADP + Acetyl phosphate (R00315, EC 2.7.2.1). Catalysed by acetate kinase: K6V30_06850.

[Reaction sequence 3]
Step 1: (S)-Malate <=> Pyruvate + CO2. (S)-Malate + NADP+ <=> Pyruvate + CO2 + NADPH + H+ (R00216, EC 1.1.1.40). Catalysed by malate dehydrogenase (oxaloacetate-decarboxylating)(NADP+): K6V30_23965.
Step 2: Pyruvate <=> Phosphoenolpyruvate. ATP + Pyruvate + Orthophosphate <=> AMP + Phosphoenolpyruvate + Diphosphate (R00206, EC 2.7.9.1). Catalysed by pyruvate, orthophosphate dikinase: ppdK (K6V30_15175).

[Further reactions]
Oxaloacetate <=> (S)-Malate. (S)-Malate + NAD+ <=> Oxaloacetate + NADH + H+ (R00342, EC 1.1.1.37). Catalysed by malate dehydrogenase: K6V30_01955, mdh (K6V30_07995).
Phosphoenolpyruvate => Pyruvate. ATP + Pyruvate <=> ADP + Phosphoenolpyruvate (R00200, EC 2.7.1.40). Catalysed by pyruvate kinase: pyk (K6V30_03295).
Acetyl-CoA + Formate <=> Pyruvate. Acetyl-CoA + Formate <=> CoA + Pyruvate (R00212, EC 2.3.1.54). Catalysed by formate C-acetyltransferase: pflB (K6V30_12665).
Acetate <=> Acetyl adenylate. ATP + Acetate <=> Diphosphate + Acetyl adenylate (R00316, EC 6.2.1.1). Catalysed by acetyl-CoA synthetase: K6V30_07265.
Acetyl adenylate <=> Acetyl-CoA. Acetyl adenylate + CoA <=> AMP + Acetyl-CoA (R00236, EC 6.2.1.1). Catalysed by acetyl-CoA synthetase: K6V30_07265.
Pyruvate => Oxaloacetate. ATP + Pyruvate + HCO3- <=> ADP + Orthophosphate + Oxaloacetate (R00344, EC 6.4.1.1). Catalysed by pyruvate carboxylase subunit B: K6V30_17945, K6V30_22025.
Pyruvate => Acetate. Pyruvate + Ubiquinone + H2O <=> Acetate + Ubiquinol + CO2 (R03145, EC 1.2.5.1). Catalysed by pyruvate dehydrogenase (quinone): K6V30_22500.
Acetyl-CoA => Malonyl-CoA. ATP + Acetyl-CoA + HCO3- <=> ADP + Orthophosphate + Malonyl-CoA (R00742, EC 6.4.1.2). Catalysed by acetyl-CoA carboxylase, biotin carboxylase subunit: accC (K6V30_20505), accC (K6V30_23825).
Acetyl-CoA => alpha-Isopropylmalate. alpha-Isopropylmalate + CoA <=> Acetyl-CoA + 3-Methyl-2-oxobutanoic acid + H2O (R01213, EC 2.3.3.13). Catalysed by 2-isopropylmalate synthase: K6V30_22705.
(R)-Lactate <=> Pyruvate. (R)-Lactate + NAD+ <=> Pyruvate + NADH + H+ (R00704, EC 1.1.1.28). Catalysed by D-lactate dehydrogenase: K6V30_21410.
Oxaloacetate <=> Phosphoenolpyruvate. ATP + Oxaloacetate <=> ADP + Phosphoenolpyruvate + CO2 (R00341, EC 4.1.1.49). Catalysed by phosphoenolpyruvate carboxykinase (ATP): pckA (K6V30_02905).
Phosphoenolpyruvate => Pyruvate. Nucleoside triphosphate + Pyruvate <=> NDP + Phosphoenolpyruvate (R02320, EC 2.7.1.40). Catalysed by pyruvate kinase: pyk.
Oxaloacetate => Pyruvate. Oxaloacetate + 2 Sodium cation <=> Pyruvate + CO2 + 2 Sodium cation (R12212, EC 7.2.4.2). Catalysed by oxaloacetate decarboxylase (Na+ extruding) subunit gamma: K6V30_22030; carboxybiotin decarboxylase: K6V30_10605, K6V30_21985, K6V30_22020.
(S)-Malate <=> Fumarate. (S)-Malate <=> Fumarate + H2O (R01082, EC 4.2.1.2). Catalysed by fumarate hydratase, class I: K6V30_00970.
(R)-S-Lactoylglutathione => (R)-Lactate. (R)-S-Lactoylglutathione + H2O <=> Glutathione + (R)-Lactate (R01736, EC 3.1.2.6). Catalysed by hydroxyacylglutathione hydrolase: K6V30_17695.
(R)-S-Lactoylglutathione <=> Methylglyoxal. (R)-S-Lactoylglutathione <=> Glutathione + Methylglyoxal (R02530, EC 4.4.1.5). Catalysed by lactoylglutathione lyase: K6V30_21435.

[Compounds on the reference map, across all species]
Pyruvate; Acetyl-CoA; Acetate; Oxaloacetate; Succinate; Formate; Thiamin diphosphate; Phosphoenolpyruvate; Malonyl-CoA; Acetaldehyde; Fumarate; (S)-Malate; (S)-Lactate; Acetyl phosphate; (R)-Lactate; Acetoacetyl-CoA; (S)-Lactaldehyde; Ethanol; Methylglyoxal; (R)-Lactaldehyde; (R)-2-Hydroxybutane-1,2,4-tricarboxylate; (R)-2-Ethylmalate; alpha-Isopropylmalate; Acetylenedicarboxylate; (R)-S-Lactoylglutathione; 2-Hydroxyethylenedicarboxylate; 2-(alpha-Hydroxyethyl)thiamine diphosphate; Acetyl adenylate; 2-Propylmalate; Enzyme N6-(lipoyl)lysine; Enzyme N6-(dihydrolipoyl)lysine; [Dihydrolipoyllysine-residue acetyltransferase] S-acetyldihydrolipoyllysine

The pathway described above: Pyruvate metabolism - Bacteroides faecis
KEGG pathway bfe00620
Class: Metabolism > Carbohydrate metabolism

[Modules complete in this genome]
Phosphate acetyltransferase-acetate kinase pathway, acetyl-CoA => acetate (M00579)
Pyruvate oxidation, pyruvate => acetyl-CoA (M00307)
CAM (Crassulacean acid metabolism), light (M00169)

[Related pathways]
Glycolysis / Gluconeogenesis; Citrate cycle (TCA cycle); Fatty acid biosynthesis; Alanine, aspartate and glutamate metabolism; Glycine, serine and threonine metabolism; Valine, leucine and isoleucine biosynthesis; Lysine biosynthesis; Glyoxylate and dicarboxylate metabolism; Propanoate metabolism; Butanoate metabolism; Nicotinate and nicotinamide metabolism
